# Protein homeostasis > ubiquitin-proteasome system > 26S proteasome > 19S regulatory particle > ATPase components > regulatory component RPT6

Organism: Aegilops tauschii
Source: MapMan bin assignment (PLAZA 5.0)

Genes assigned to this bin (1):
- AET7Gv20870300

Identifier: 19.2.5.2.1.6
Parent bin: Protein homeostasis > ubiquitin-proteasome system > 26S proteasome > 19S regulatory particle > ATPase components
